Organism: Raphanus raphanistrum
Source: PlantRegMap
Method: promoter scan with the factor's binding motif, no further support

Genes with the motif in their promoter (1496):
RrC2681_p5 RrC4258_p1 RrC11908_p1 RrC3147_p1 RrC8020_p3 RrC33140_p1 RrC21418_p1 RrC10921_p2 RrC5419_p3 RrC2213_p3 RrC1353_p3 RrC950_p4 RrC9803_p2 RrC531_p2 RrC18258_p2 RrC350_p4 RrC2783_p2 RrC31020_p1 RrC2358_p2 RrC11005_p1 RrC8020_p2 RrC6790_p2 RrC4050_p3 RrC1654_p3 RrC1951_p3
RrC645_p10 RrC3816_p2 RrC1377_p6 RrC8843_p1 RrC34_p9 RrC1584_p4 RrC304_p4 RrC1345_p5 RrC2456_p5 RrC129_p10 RrC15549_p2 RrC4395_p2 RrC442_p3 RrC7635_p1 RrC8877_p3 RrC31755_p1 RrC8036_p1 RrC21327_p1 RrC1458_p2 RrC4358_p1 RrC538_p7 RrC9454_p2 RrC8727_p1 RrC3521_p3 RrC267_p4
RrC1917_p2 RrC2234_p6 RrC307_p5 RrC10792_p1 RrC678_p4 RrC13252_p1 RrC6321_p2 RrC248_p5 RrC18345_p1 RrC8662_p4 RrC9178_p3 RrC20331_p1 RrC7250_p1 RrC385_p3 RrC9194_p1 RrC2140_p1 RrC7335_p2 RrC1389_p5 RrC4302_p5 RrC12240_p1 RrC9917_p1 RrC1606_p4 RrC3896_p5 RrC7465_p2 RrC20276_p1
RrC11574_p3 RrC1924_p6 RrC3824_p1 RrC6428_p1 RrC2313_p3 RrC13359_p1 RrC3867_p2 RrC1966_p5 RrC7421_p2 RrC6453_p1 RrC7044_p2 RrC19324_p1 RrC15226_p1 RrC9775_p2 RrC8652_p2 RrC2235_p2 RrC4678_p1 RrC36884_p1 RrC12551_p3 RrC559_p4 RrC20963_p1 RrC8657_p1 RrC7649_p1 RrC932_p7 RrC1479_p5
RrC5312_p1 RrC346_p6 RrC14_p16 RrC2646_p4 RrC7870_p3 RrC29163_p1 RrC2343_p6 RrC597_p1 RrC11872_p2 RrC6071_p2 RrC11760_p1 RrC3244_p2 RrC2919_p1 RrC938_p5 RrC13575_p2 RrC55_p7 RrC6408_p3 RrC9233_p2 RrC1290_p1 RrC5219_p3 RrC787_p4 RrC365_p4 RrC8545_p2 RrC3668_p1 RrC1267_p5
RrC815_p1 RrC3465_p3 RrC6572_p3 RrC3752_p3 RrC5316_p1 RrC5863_p1 RrC12402_p2 RrC10420_p1 RrC1_p24 RrC2634_p2 RrC1280_p5 RrC371_p3 RrC13950_p1 RrC3767_p2 RrC1272_p4 RrC224_p5 RrC493_p3 RrC5801_p4 RrC6587_p1 RrC165_p8 RrC5627_p1 RrC475_p1 RrC6315_p3 RrC631_p2 RrC2530_p3
RrC1697_p7 RrC5519_p1 RrC1991_p4 RrC3739_p2 RrC1573_p1 RrC8492_p1 RrC15178_p2 RrC1508_p3 RrC1034_p3 RrC371_p5 RrC792_p4 RrC63_p3 RrC357_p9 RrC19407_p1 RrC20521_p2 RrC10530_p1 RrC6558_p2 RrC432_p3 RrC4548_p3 RrC12778_p1 RrC7113_p3 RrC20569_p1 RrC1621_p4 RrC2848_p2 RrC9925_p1
RrC2564_p3 RrC6615_p2 RrC2812_p1 RrC2367_p3 RrC2811_p3 RrC3754_p2 RrC3970_p2 RrC2471_p6 RrC4243_p2 RrC12165_p1 RrC12292_p1 RrC3093_p1 RrC2646_p1 RrC221_p2 RrC1095_p7 RrC616_p4 RrC274_p5 RrC441_p10 RrC4302_p4 RrC8986_p1 RrC1752_p4 RrC17242_p2 RrC3253_p6 RrC1959_p4 RrC10596_p2
RrC2179_p4 RrC1754_p4 RrC17784_p1 RrC5310_p4 RrC13592_p1 RrC1054_p2 RrC6632_p3 RrC12800_p1 RrC2305_p3 RrC11712_p2 RrC17823_p1 RrC1005_p1 RrC7949_p1 RrC11284_p1 RrC1125_p1 RrC1838_p3 RrC302_p6 RrC2448_p1 RrC20645_p1 RrC324_p3 RrC824_p1 RrC303_p8 RrC7941_p1 RrC2803_p2 RrC13185_p1
RrC760_p2 RrC17380_p1 RrC3912_p2 RrC9694_p2 RrC14432_p1 RrC1148_p2 RrC2020_p2 RrC3245_p4 RrC11930_p2 RrC6172_p1 RrC445_p3 RrC841_p5 RrC33_p5 RrC21365_p1 RrC370_p4 RrC688_p6 RrC15702_p1 RrC3737_p4 RrC3296_p2 RrC8395_p2 RrC11347_p2 RrC9544_p1 RrC46136_p1 RrC1167_p7 RrC3491_p1
RrC2014_p3 RrC6132_p1 RrC1013_p9 RrC1162_p4 RrC17763_p1 RrC477_p2 RrC1666_p1 RrC15195_p2 RrC1384_p2 RrC4083_p1 RrC1604_p2 RrC1369_p2 RrC3191_p2 RrC7816_p1 RrC6409_p3 RrC6790_p1 RrC2092_p1 RrC13926_p3 RrC733_p1 RrC425_p9 RrC8723_p3 RrC26696_p1 RrC86_p13 RrC97_p8 RrC3395_p4
RrC228_p4 RrC32284_p1 RrC8237_p1 RrC9205_p1 RrC1601_p3 RrC6965_p1 RrC19022_p1 RrC28020_p2 RrC1756_p2 RrC2592_p5 RrC182_p2 RrC3248_p5 RrC6032_p1 RrC17502_p1 RrC1600_p3 RrC5742_p4 RrC3751_p3 RrC25225_p1 RrC13835_p1 RrC5817_p3 RrC7046_p1 RrC25356_p1 RrC10727_p1 RrC3375_p4 RrC5246_p1
RrC1889_p2 RrC8203_p1 RrC2691_p3 RrC7118_p1 RrC13502_p1 RrC13940_p1 RrC17479_p1 RrC7_p15 RrC219_p4 RrC62_p8 RrC502_p1 RrC2117_p3 RrC998_p4 RrC12701_p1 RrC11712_p1 RrC19869_p1 RrC7419_p1 RrC5707_p2 RrC8228_p2 RrC525_p8 RrC256_p1 RrC17291_p1 RrC36_p10 RrC17452_p1 RrC3902_p1
RrC5777_p4 RrC1437_p6 RrC20169_p1 RrC5531_p3 RrC3834_p1 RrC325_p7 RrC40_p8 RrC5765_p1 RrC15760_p1 RrC4992_p2 RrC466_p3 RrC1710_p5 RrC8475_p3 RrC1200_p1 RrC391_p3 RrC2098_p2 RrC201_p1 RrC2028_p1 RrC2452_p1 RrC44620_p1 RrC6180_p4 RrC12391_p1 RrC2096_p6 RrC3504_p3 RrC1175_p2
RrC1381_p2 RrC6340_p2 RrC8796_p2 RrC23797_p2 RrC22314_p1 RrC439_p2 RrC847_p2 RrC6596_p2 RrC1814_p4 RrC8072_p1 RrC11012_p1 RrC2439_p2 RrC1153_p4 RrC1259_p1 RrC157_p5 RrC941_p5 RrC36121_p1 RrC547_p7 RrC13767_p3 RrC5080_p3 RrC5968_p1 RrC9700_p1 RrC2400_p5 RrC2341_p2 RrC4449_p1
RrC6966_p2 RrC2778_p1 RrC11523_p1 RrC15648_p1 RrC1305_p2 RrC8824_p1 RrC16212_p2 RrC22859_p1 RrC398_p1 RrC13163_p1 RrC35394_p1 RrC10322_p2 RrC44558_p1 RrC6726_p1 RrC3233_p1 RrC8067_p2 RrC1719_p7 RrC908_p10 RrC8219_p1 RrC16644_p1 RrC109_p12 RrC10005_p2 RrC13112_p2 RrC6546_p2 RrC1171_p2
RrC2701_p4 RrC359_p8 RrC637_p6 RrC2042_p2 RrC86_p5 RrC6138_p3 RrC8731_p2 RrC1420_p7 RrC11524_p2 RrC15869_p1 RrC7741_p1 RrC30387_p1 RrC5337_p1 RrC699_p4 RrC1551_p3 RrC4055_p2 RrC6482_p3 RrC7759_p2 RrC13310_p1 RrC1079_p3 RrC4638_p1 RrC1830_p2 RrC2500_p4 RrC9332_p1 RrC9601_p1
RrC1590_p4 RrC12269_p1 RrC3253_p3 RrC3396_p3 RrC5779_p1 RrC8527_p2 RrC2451_p6 RrC4_p9 RrC2451_p5 RrC22295_p1 RrC4447_p4 RrC439_p3 RrC33884_p1 RrC4812_p1 RrC7821_p1 RrC28794_p1 RrC19342_p1 RrC2482_p2 RrC14838_p1 RrC439_p1 RrC3335_p5 RrC3080_p1 RrC2254_p7 RrC7892_p1 RrC4953_p2
RrC247_p4 RrC983_p2 RrC4296_p2 RrC3072_p3 RrC13225_p2 RrC618_p5 RrC347_p2 RrC109_p4 RrC1980_p3 RrC3513_p3 RrC4826_p1 RrC16209_p1 RrC2863_p2 RrC2259_p3 RrC400_p8 RrC14624_p1 RrC344_p4 RrC12298_p2 RrC5945_p3 RrC828_p4 RrC8_p14 RrC2471_p5 RrC2028_p2 RrC1139_p1 RrC2253_p1
RrC1108_p2 RrC4053_p1 RrC1345_p2 RrC335_p7 RrC45458_p1 RrC3517_p2 RrC46138_p1 RrC3813_p2 RrC9913_p1 RrC715_p5 RrC5246_p4 RrC14647_p1 RrC261_p3 RrC670_p4 RrC291_p6 RrC2231_p4 RrC6957_p3 RrC2609_p1 RrC1003_p3 RrC36118_p1 RrC444_p3 RrC2165_p2 RrC1432_p2 RrC6021_p1 RrC1349_p5
RrC2132_p1 RrC12211_p1 RrC8_p15 RrC7878_p1 RrC4914_p1 RrC4382_p4 RrC3542_p4 RrC1804_p3 RrC39_p5 RrC9358_p3 RrC40754_p1 RrC4400_p1 RrC495_p5 RrC1387_p2 RrC1519_p3 RrC17488_p2 RrC574_p2 RrC3480_p2 RrC17440_p1 RrC3955_p3 RrC2802_p1 RrC4554_p3 RrC5952_p2 RrC14615_p1 RrC4218_p3
RrC11263_p1 RrC987_p6 RrC26790_p1 RrC8679_p2 RrC7918_p3 RrC15957_p1 RrC632_p10 RrC23307_p1 RrC231_p4 RrC1283_p6 RrC441_p2 RrC376_p9 RrC6637_p2 RrC7590_p2 RrC7470_p1 RrC4_p10 RrC365_p8 RrC18035_p1 RrC10730_p3 RrC2822_p3 RrC1426_p2 RrC19104_p1 RrC3832_p2 RrC7945_p2 RrC6843_p3
RrC9035_p1 RrC15004_p1 RrC154_p6 RrC14890_p1 RrC4526_p4 RrC13113_p1 RrC1084_p7 RrC935_p3 RrC89_p2 RrC1876_p3 RrC7721_p1 RrC36_p3 RrC880_p2 RrC106_p2 RrC91_p6 RrC719_p6 RrC864_p3 RrC861_p3 RrC5749_p1 RrC12329_p2 RrC12395_p2 RrC24050_p1 RrC3681_p2 RrC3773_p3 RrC5809_p3
RrC4483_p4 RrC12598_p2 RrC21540_p2 RrC1753_p3 RrC549_p7 RrC1568_p1 RrC7680_p1 RrC1850_p2 RrC15108_p1 RrC690_p3 RrC8527_p1 RrC28167_p1 RrC4579_p2 RrC4126_p2 RrC10750_p1 RrC9021_p1 RrC300_p2 RrC19799_p1 RrC19221_p1 RrC7650_p2 RrC20576_p1 RrC14184_p1 RrC8462_p1 RrC1333_p2 RrC10242_p1
RrC605_p3 RrC7736_p2 RrC240_p6 RrC568_p7 RrC6649_p1 RrC2632_p1 RrC614_p4 RrC666_p5 RrC4700_p1 RrC31536_p1 RrC3739_p4 RrC2031_p4 RrC412_p2 RrC1717_p1 RrC15312_p1 RrC4283_p1 RrC7716_p1 RrC1005_p2 RrC231_p3 RrC3984_p2 RrC13220_p1 RrC1845_p2 RrC22684_p1 RrC126_p5 RrC10581_p2
RrC1234_p4 RrC1308_p5 RrC5423_p2 RrC11186_p1 RrC2342_p2 RrC1043_p1 RrC6005_p1 RrC21110_p1 RrC5157_p1 RrC7573_p2 RrC1021_p1 RrC382_p8 RrC2783_p3 RrC2282_p3 RrC1259_p2 RrC35363_p1 RrC29768_p1 RrC15324_p1 RrC7925_p1 RrC1065_p1 RrC4666_p1 RrC266_p5 RrC8120_p3 RrC784_p4 RrC6438_p1
RrC2096_p5 RrC8036_p4 RrC2106_p1 RrC1658_p2 RrC1382_p5 RrC10746_p3 RrC18084_p1 RrC2636_p2 RrC7552_p1 RrC32290_p1 RrC19953_p1 RrC218_p9 RrC8978_p3 RrC10452_p1 RrC6244_p2 RrC9129_p1 RrC3226_p1 RrC12232_p1 RrC1123_p1 RrC5647_p1 RrC15640_p2 RrC3398_p2 RrC86_p4 RrC58_p3 RrC1738_p4
RrC33750_p1 RrC11474_p1 RrC2825_p4 RrC7626_p1 RrC15819_p1 RrC4304_p1 RrC17365_p1 RrC980_p1 RrC394_p6 RrC870_p1 RrC2018_p4 RrC3614_p2 RrC445_p6 RrC509_p6 RrC3056_p2 RrC15620_p1 RrC2049_p3 RrC67_p4 RrC31447_p1 RrC1742_p4 RrC23327_p1 RrC286_p3 RrC18663_p1 RrC17042_p1 RrC726_p5
RrC17479_p2 RrC524_p6 RrC815_p6 RrC484_p5 RrC1057_p5 RrC3008_p3 RrC4417_p1 RrC10371_p2 RrC4345_p2 RrC4858_p1 RrC9571_p1 RrC8732_p2 RrC27869_p1 RrC10826_p1 RrC9230_p2 RrC1096_p5 RrC475_p4 RrC4321_p3 RrC5239_p1 RrC21129_p1 RrC6798_p4 RrC12591_p1 RrC46389_p1 RrC2597_p2 RrC17802_p1
RrC6340_p1 RrC6898_p2 RrC6319_p3 RrC142_p8 RrC13660_p3 RrC19125_p2 RrC141_p12 RrC27137_p1 RrC1611_p3 RrC4732_p1 RrC2312_p3 RrC1892_p1 RrC6950_p1 RrC455_p7 RrC1789_p4 RrC37_p3 RrC5801_p3 RrC22809_p1 RrC13638_p1 RrC6079_p1 RrC934_p2 RrC2300_p6 RrC160_p3 RrC171_p10 RrC34_p3
RrC5265_p2 RrC6508_p1 RrC3172_p2 RrC8547_p3 RrC1189_p2 RrC6160_p2 RrC5421_p4 RrC7569_p1 RrC24335_p1 RrC9691_p2 RrC157_p8 RrC2339_p3 RrC2807_p1 RrC11272_p1 RrC327_p8 RrC7504_p3 RrC6824_p3 RrC4528_p2 RrC9488_p2 RrC5681_p1 RrC24735_p1 RrC2657_p1 RrC22040_p1 RrC10802_p1 RrC2027_p2
RrC222_p8 RrC43440_p1 RrC9368_p1 RrC8226_p1 RrC1916_p1 RrC4007_p3 RrC34763_p1 RrC30173_p1 RrC2269_p2 RrC15564_p1 RrC2458_p3 RrC9970_p1 RrC1108_p3 RrC1413_p2 RrC27543_p1 RrC35724_p1 RrC8547_p4 RrC4924_p5 RrC21717_p1 RrC3149_p1 RrC22755_p1 RrC617_p4 RrC450_p5 RrC2573_p1 RrC2695_p1
RrC1661_p3 RrC4179_p2 RrC8559_p1 RrC11353_p1 RrC367_p5 RrC1794_p4 RrC1590_p2 RrC14083_p1 RrC734_p3 RrC2003_p6 RrC11827_p3 RrC6629_p1 RrC7460_p4 RrC1756_p1 RrC1524_p1 RrC27266_p1 RrC20950_p2 RrC5061_p2 RrC1111_p6 RrC4666_p2 RrC21180_p1 RrC17347_p1 RrC18699_p1 RrC587_p5 RrC5438_p1
RrC4110_p1 RrC59_p6 RrC832_p5 RrC4712_p2 RrC5019_p1 RrC14697_p2 RrC2403_p3 RrC335_p5 RrC1812_p1 RrC5971_p1 RrC4861_p3 RrC251_p1 RrC53_p7 RrC16310_p1 RrC847_p6 RrC1027_p4 RrC1153_p3 RrC5810_p2 RrC3799_p2 RrC8114_p1 RrC6470_p2 RrC2837_p1 RrC32833_p1 RrC20927_p1 RrC42082_p1
RrC9799_p3 RrC575_p8 RrC2668_p4 RrC14459_p1 RrC163_p4 RrC2355_p1 RrC1126_p3 RrC249_p12 RrC433_p3 RrC446_p2 RrC13660_p2 RrC38961_p1 RrC724_p3 RrC6561_p1 RrC1515_p3 RrC4350_p1 RrC2875_p1 RrC13310_p3 RrC12248_p2 RrC22671_p1 RrC6472_p1 RrC3033_p2 RrC958_p7 RrC224_p3 RrC7509_p2
RrC18245_p1 RrC33174_p1 RrC3638_p1 RrC699_p2 RrC3395_p5 RrC6597_p1 RrC842_p8 RrC11986_p2 RrC20636_p1 RrC15118_p1 RrC25_p1 RrC11590_p2 RrC5555_p1 RrC4094_p3 RrC9979_p2 RrC54_p15 RrC2078_p3 RrC12749_p1 RrC15333_p1 RrC1762_p3 RrC866_p2 RrC13605_p1 RrC3755_p3 RrC5185_p1 RrC15052_p1
RrC227_p8 RrC4627_p1 RrC3752_p2 RrC3408_p1 RrC7569_p3 RrC32_p11 RrC8_p10 RrC2318_p3 RrC37333_p1 RrC1005_p4 RrC5689_p1 RrC3704_p4 RrC11764_p1 RrC20597_p1 RrC3874_p2 RrC19889_p1 RrC14012_p1 RrC1744_p2 RrC5982_p1 RrC17708_p1 RrC21234_p1 RrC27313_p1 RrC235_p6 RrC375_p4 RrC350_p3
RrC856_p4 RrC8129_p2 RrC840_p2 RrC3804_p4 RrC10181_p3 RrC3841_p3 RrC430_p8 RrC468_p5 RrC776_p2 RrC21_p7 RrC35483_p1 RrC2107_p1 RrC1898_p2 RrC16180_p1 RrC1083_p6 RrC123_p3 RrC1122_p6 RrC16729_p1 RrC8540_p1 RrC6194_p2 RrC1046_p3 RrC22672_p1 RrC15365_p1 RrC8886_p2 RrC365_p11
RrC552_p2 RrC1826_p1 RrC9508_p1 RrC9392_p3 RrC23831_p1 RrC1249_p3 RrC14395_p1 RrC2728_p1 RrC9571_p2 RrC10585_p3 RrC18247_p1 RrC7696_p1 RrC561_p5 RrC18428_p2 RrC6298_p1 RrC32243_p1 RrC10730_p2 RrC15_p17 RrC3356_p1 RrC425_p6 RrC17138_p2 RrC12071_p1 RrC2451_p4 RrC6_p2 RrC3415_p2
RrC3916_p2 RrC6138_p2 RrC609_p4 RrC99_p10 RrC1568_p2 RrC8930_p2 RrC25755_p1 RrC4196_p2 RrC9334_p2 RrC1387_p3 RrC1903_p1 RrC17053_p1 RrC3757_p3 RrC9857_p1 RrC1575_p6 RrC1852_p3 RrC4766_p2 RrC7410_p2 RrC22524_p1 RrC412_p8 RrC331_p3 RrC1501_p5 RrC57377_p1 RrC17242_p3 RrC2113_p2
RrC9089_p2 RrC2624_p2 RrC5942_p4 RrC4604_p2 RrC599_p2 RrC17313_p1 RrC15322_p1 RrC976_p3 RrC217_p8 RrC5837_p2 RrC5169_p2 RrC21954_p1 RrC4987_p2 RrC625_p5 RrC2656_p1 RrC729_p2 RrC3603_p1 RrC6983_p1 RrC127_p7 RrC4669_p1 RrC13258_p1 RrC11372_p1 RrC612_p3 RrC613_p2 RrC6577_p1
RrC18821_p1 RrC4346_p2 RrC755_p5 RrC1830_p3 RrC9378_p2 RrC8372_p2 RrC490_p3 RrC53696_p1 RrC270_p4 RrC2442_p3 RrC6790_p3 RrC5909_p1 RrC354_p8 RrC5087_p2 RrC5228_p4 RrC5238_p3 RrC2463_p5 RrC23437_p2 RrC15149_p1 RrC24424_p1 RrC17015_p1 RrC32_p4 RrC1284_p7 RrC13229_p1 RrC3017_p2
RrC17325_p1 RrC14021_p1 RrC2199_p2 RrC375_p3 RrC3544_p1 RrC43363_p1 RrC125_p4 RrC2023_p1 RrC7666_p1 RrC15405_p2 RrC10310_p1 RrC8682_p1 RrC261_p5 RrC1306_p1 RrC4071_p1 RrC18119_p2 RrC7844_p2 RrC28326_p1 RrC834_p6 RrC505_p3 RrC144_p4 RrC827_p2 RrC11832_p1 RrC1284_p6 RrC24434_p1
RrC6786_p2 RrC3562_p1 RrC5432_p5 RrC4979_p1 RrC2469_p4 RrC3_p8 RrC2929_p3 RrC18015_p1 RrC9528_p1 RrC1886_p3 RrC200_p9 RrC9894_p2 RrC9218_p3 RrC4247_p3 RrC12028_p2 RrC2257_p4 RrC1058_p2 RrC17240_p1 RrC553_p3 RrC13198_p1 RrC9373_p2 RrC8891_p1 RrC538_p6 RrC1877_p5 RrC356_p3
RrC8998_p1 RrC512_p2 RrC13815_p1 RrC442_p7 RrC1172_p2 RrC180_p9 RrC10_p7 RrC14461_p2 RrC1801_p4 RrC3290_p4 RrC7400_p2 RrC26753_p1 RrC14027_p1 RrC8351_p1 RrC1126_p2 RrC9332_p2 RrC1520_p5 RrC1034_p2 RrC10324_p1 RrC1284_p5 RrC384_p3 RrC22440_p1 RrC3079_p2 RrC6248_p3 RrC19301_p1
RrC34239_p1 RrC12528_p1 RrC1336_p4 RrC20441_p2 RrC4590_p1 RrC5800_p1 RrC2545_p3 RrC17587_p1 RrC7809_p1 RrC1479_p4 RrC7517_p2 RrC2397_p3 RrC959_p1 RrC26337_p1 RrC16715_p1 RrC1139_p2 RrC1046_p6 RrC8309_p1 RrC7225_p1 RrC3014_p1 RrC1200_p2 RrC1672_p1 RrC1503_p3 RrC3038_p2 RrC31336_p1
RrC8480_p1 RrC515_p1 RrC5221_p2 RrC8098_p2 RrC12493_p2 RrC539_p7 RrC22936_p1 RrC3382_p2 RrC27044_p1 RrC16316_p1 RrC3976_p3 RrC1852_p2 RrC106_p5 RrC7590_p3 RrC25040_p1 RrC7798_p2 RrC2222_p4 RrC5313_p5 RrC1513_p3 RrC2297_p3 RrC55_p15 RrC16645_p2 RrC1371_p2 RrC12402_p1 RrC1095_p6
RrC365_p12 RrC198_p1 RrC4402_p4 RrC39243_p1 RrC944_p7 RrC13178_p1 RrC1161_p3 RrC2090_p2 RrC10330_p1 RrC377_p4 RrC2123_p5 RrC748_p4 RrC3539_p4 RrC1149_p4 RrC7320_p1 RrC6344_p2 RrC13_p2 RrC3549_p1 RrC1122_p5 RrC19097_p1 RrC2292_p5 RrC4539_p3 RrC10828_p1 RrC30201_p1 RrC24401_p2
RrC6044_p4 RrC29616_p1 RrC73_p7 RrC960_p1 RrC20640_p1 RrC14949_p1 RrC19357_p1 RrC4713_p2 RrC8_p7 RrC11844_p1 RrC6347_p1 RrC9123_p2 RrC7886_p1 RrC5786_p1 RrC10943_p1 RrC102_p17 RrC7952_p1 RrC3869_p3 RrC1279_p1 RrC4649_p2 RrC2577_p2 RrC7916_p2 RrC2936_p4 RrC7754_p1 RrC3621_p2
RrC24172_p1 RrC1839_p4 RrC1962_p1 RrC781_p1 RrC3260_p1 RrC7345_p2 RrC456_p4 RrC3379_p2 RrC3908_p5 RrC3368_p1 RrC2893_p3 RrC5590_p3 RrC2883_p3 RrC3953_p3 RrC1780_p2 RrC20502_p1 RrC21700_p1 RrC428_p3 RrC336_p3 RrC227_p1 RrC22127_p1 RrC5772_p1 RrC57890_p1 RrC3057_p1 RrC6471_p2
RrC4218_p2 RrC3223_p3 RrC1033_p5 RrC11931_p1 RrC1305_p4 RrC27408_p1 RrC734_p4 RrC12155_p2 RrC1617_p2 RrC2867_p4 RrC1148_p3 RrC1508_p2 RrC1956_p2 RrC612_p4 RrC66_p8 RrC42801_p1 RrC3391_p3 RrC33_p4 RrC19_p6 RrC6734_p2 RrC5820_p2 RrC1_p27 RrC2796_p3 RrC5125_p2 RrC7578_p2
RrC33578_p1 RrC5034_p3 RrC2400_p4 RrC14648_p1 RrC6725_p2 RrC4725_p1 RrC3709_p3 RrC396_p8 RrC13699_p1 RrC5571_p1 RrC583_p5 RrC15860_p2 RrC17874_p1 RrC13371_p1 RrC201_p6 RrC205_p3 RrC271_p1 RrC951_p7 RrC25595_p1 RrC16682_p1 RrC1824_p1 RrC159_p12 RrC222_p6 RrC3101_p4 RrC5949_p1
RrC13655_p2 RrC976_p2 RrC2872_p1 RrC693_p7 RrC7459_p1 RrC10213_p1 RrC224_p4 RrC2356_p2 RrC24330_p1 RrC6505_p2 RrC650_p4 RrC26601_p1 RrC984_p1 RrC1037_p2 RrC270_p2 RrC6954_p1 RrC10594_p1 RrC5591_p2 RrC1120_p6 RrC192_p3 RrC8_p8 RrC9107_p1 RrC2875_p4 RrC394_p2 RrC2212_p4
RrC5127_p3 RrC8174_p1 RrC5578_p1 RrC7303_p2 RrC8417_p1 RrC27049_p1 RrC4925_p2 RrC3648_p4 RrC2575_p1 RrC816_p4 RrC693_p6 RrC4435_p2 RrC5775_p2 RrC8937_p1 RrC2050_p1 RrC612_p1 RrC24755_p1 RrC2440_p1 RrC326_p3 RrC7066_p1 RrC2857_p2 RrC1450_p6 RrC2637_p1 RrC9435_p2 RrC3072_p4
RrC2605_p3 RrC87_p16 RrC2471_p2 RrC6409_p2 RrC95_p1 RrC2031_p5 RrC525_p4 RrC22041_p1 RrC1151_p3 RrC3877_p4 RrC1334_p3 RrC9477_p3 RrC10992_p1 RrC12146_p2 RrC21865_p1 RrC11961_p2 RrC31640_p1 RrC444_p4 RrC4324_p2 RrC418_p8 RrC2199_p1 RrC85_p5 RrC54197_p1 RrC3285_p1 RrC14476_p1
RrC28619_p1 RrC10341_p1 RrC2290_p5 RrC6408_p2 RrC1484_p4 RrC1075_p3 RrC1004_p1 RrC8348_p1 RrC961_p2 RrC480_p3 RrC2729_p5 RrC63_p1 RrC3485_p3 RrC1075_p2 RrC139_p10 RrC7265_p1 RrC7328_p2 RrC18665_p1 RrC28020_p1 RrC544_p7 RrC10371_p1 RrC1805_p2 RrC1853_p5 RrC2831_p1 RrC3847_p4
RrC16398_p1 RrC825_p6 RrC1505_p7 RrC3809_p3 RrC7072_p1 RrC1366_p6 RrC2002_p4 RrC3905_p1 RrC246_p5 RrC24654_p1 RrC85_p14 RrC2559_p3 RrC2413_p3 RrC8545_p1 RrC1502_p4 RrC4912_p2 RrC3454_p1 RrC10564_p1 RrC2_p18 RrC1165_p6 RrC474_p2 RrC1210_p5 RrC28_p8 RrC18061_p1 RrC25764_p1
RrC30910_p1 RrC21_p4 RrC21713_p1 RrC262_p4 RrC33902_p1 RrC1804_p7 RrC23671_p1 RrC2372_p3 RrC367_p4 RrC2654_p3 RrC1554_p6 RrC9933_p1 RrC3253_p2 RrC635_p4 RrC1682_p3 RrC454_p5 RrC525_p5 RrC1464_p5 RrC6624_p1 RrC4635_p1 RrC4130_p3 RrC35594_p1 RrC449_p4 RrC1605_p2 RrC23289_p2
RrC1649_p4 RrC126_p4 RrC4644_p1 RrC137_p7 RrC1251_p4 RrC7858_p2 RrC1314_p2 RrC1384_p5 RrC6716_p2 RrC11275_p1 RrC1812_p3 RrC1852_p1 RrC37041_p1 RrC1505_p3 RrC10617_p2 RrC42842_p1 RrC4001_p3 RrC5979_p3 RrC11138_p1 RrC2682_p2 RrC11287_p1 RrC16317_p1 RrC5173_p2 RrC37651_p1 RrC3860_p1
RrC1325_p4 RrC3493_p2 RrC224_p1 RrC25103_p1 RrC180_p2 RrC2259_p1 RrC30509_p1 RrC4838_p2 RrC19996_p1 RrC3430_p1 RrC2556_p3 RrC517_p3 RrC32007_p1 RrC1_p5 RrC217_p9 RrC6204_p3 RrC11946_p1 RrC190_p9 RrC12210_p1 RrC6297_p1 RrC1668_p3

Regulon: RrC11293_p1 targets
